Organism: Cardamine hirsuta
Source: MapMan bin assignment (PLAZA 5.0)

Mediator (3):
CARHR014850, CARHR064580, CARHR145170

Mediator (2):
CARHR064600, CARHR184440

Holliday junction resolvase (1):
CARHR035850

MapMan bin: Cell cycle organisation > organellar DNA replication > DNA recombination
Identifier: 13.5.7
Parent bin: Cell cycle organisation > organellar DNA replication
Child terms with annotated genes: Cell cycle organisation > organellar DNA replication > DNA recombination > recombination mediator (Whirly) (3); Cell cycle organisation > organellar DNA replication > DNA recombination > recombination mediator (RAD52) (2); Cell cycle organisation > organellar DNA replication > DNA recombination > Holliday junction resolvase (MOC1) (1)
